Pathway: Acarbose and validamycin biosynthesis - Burkholderia territorii
KEGG pathway btei00525
Organism: Burkholderia territorii (Prokaryotes > Bacteria > Betaproteobacteria > Burkholderia)
Projected from a reference pathway through KEGG orthologs, so not all of it need apply to this organism.
Class: Metabolism > Biosynthesis of other secondary metabolites

[Reactions]
- D-Glucose 1-phosphate => dTDP-glucose. dTTP + D-Glucose 1-phosphate <=> Diphosphate + dTDP-glucose (R02328, EC 2.7.7.24). Catalysed by glucose-1-phosphate thymidylyltransferase: WS51_14620.
- dTDP-glucose => dTDP-4-oxo-6-deoxy-D-glucose. dTDP-glucose <=> dTDP-4-oxo-6-deoxy-D-glucose + H2O (R06513, EC 4.2.1.46). Catalysed by dTDP-glucose 4,6-dehydratase: WS51_14615.
